Organism: Ricinus communis
Source: CastorbeanCyc enzyme list, placed on PMN pathways by enzyme name (computationally predicted pathway/genome database)

Steps:
1. trans-zeatin riboside + H2O + FAD + H+ => adenosine + 3-methyl-4-trans-hydroxy-2-butenal + FADH2 (EC 1.5.99)
   no enzyme is linked to this step in the database
2. cis-zeatin + H2O + FAD + H+ => 3-methyl-4-cis-hydroxy-2-butenal + adenine + FADH2 (EC 1.5.99)
   no enzyme is linked to this step in the database
3. trans-zeatin + H2O + FAD + H+ => adenine + 3-methyl-4-trans-hydroxy-2-butenal + FADH2 (EC 1.5.99)
   enzyme: trans-zeatin:FAD oxidoreductase, encoded by 29912.T000060, 30169.T000121
4. isopentenyl adenosine + H2O + FAD + H+ => adenosine + 3-methylbut-2-enal + FADH2 (EC 1.5.99)
   no enzyme is linked to this step in the database
5. N6-dimethylallyladenine + FAD + H2O + H+ => 3-methylbut-2-enal + adenine + FADH2 (EC 1.5.99)
   enzyme: isopentenyladenine:FAD oxidoreductase, encoded by 29912.T000060, 30131.T000406, 29614.T000001, 30169.T000121, 30170.T000515

Genes (5): 29912.T000060, 30169.T000121, 30131.T000406, 29614.T000001, 30170.T000515

This is the pathway cytokinins degradation

Identifier: PWY-2841
Synonyms: Cytokinins oxidation
Pathway class: Cytokinin Degradation; Metabolic Clusters
Evidence in the reference record: author statement, experimental
References: PMID 11154345, 12721786

Summary (from the reference record of this pathway):
Cytokinins, which are N6-substituted purine derivatives, are a class of plant hormones that plays important physiological roles in plants, from promotion of cell division, to release of lateral buds from apical dominance or delay of senescence. Cytokinin homeostasis is regulated by the rate of biosynthesis, import, conjugation (mainly in the form of glycosides) and degradation. Cytokinins are irreversibly degraded by cytokinin oxidases which catalyse cleavage of the N6-isopentenyl-side chain resulting in formation of adenine-type compounds. Cytokinins isopentenyladenine, zeatins and their ribosides are cleaved in a single enzymatic step by oxidative side chain cleavage. This activity has been recorded in many plants and is thought to plant a key role in controlling cytokinin levels in plants.
